Path2Models BMID000000141403: Alanine, aspartate and glutamate metabolism
Organism: Burkholderia ambifaria (strain MC40-6)
33 reactions and 88 genes.
The model assigns no subsystems; reactions are grouped by the KEGG pathway of their KEGG reaction, so a group may be only a fragment of its pathway. Arrows are two-way because the pipeline did not curate directions.

1. 5-phosphoribosylamine:diphosphate phospho-alpha-D-ribosyltransferase (glutamate-amidating), EC 2.4.2.14
   H2O + L-glutamine zwitterion + 5-phosphoribosyl diphosphate ⇌ diphosphate(3-) + 5-phosphonato-D-ribosylaminium(1-) + L-glutamate  (intracellular)
   Genes: BamMC406_3860 or MetaCyc_GH38_3936_MONOMER

2. hydrogen-carbonate:L-glutamine amido-ligase (ADP-forming, carbamate-phosphorylating), EC 6.3.5.5
   H2O + 2 ATP + L-glutamine zwitterion + bicarbonate ⇌ 2 H(+) + carbamoyl phosphate(2-) + 2 ADP + L-glutamate + phosphate  (intracellular)
   Genes: BamMC406_1179 or BamMC406_1181 or MetaCyc_GH38_5196_MONOMER or MetaCyc_GH38_1216_MONOMER or MetaCyc_GH38_1218_MONOMER

3. carbamoyl-phosphate:L-aspartate carbamoyltransferase, EC 2.1.3.2
   H(+) + N-carbamoyl-L-aspartate(2-) + phosphate ⇌ carbamoyl phosphate(2-) + L-aspartate(1-)  (intracellular)
   Genes: BamMC406_0757 or BamMC406_4709 or MetaCyc_GH38_780_MONOMER or MetaCyc_GH38_4786_MONOMER

4. IMP:L-aspartate ligase (GDP-forming), EC 6.3.4.4
   H(+) + IMP(2-) + L-aspartate(1-) + GTP ⇌ 2 H(+) + GDP(2-) + N(6)-(1,2-dicarboxylatoethyl)-AMP(4-) + phosphate  (intracellular)
   Genes: BamMC406_1712 or BamMC406_5753 or MetaCyc_GH38_5841_MONOMER or MetaCyc_GH38_1757_MONOMER

5. N6-(1,2-dicarboxyethyl)AMP AMP-lyase (fumarate-forming), EC 4.3.2.2
   AMP + fumarate(2-) ⇌ N(6)-(1,2-dicarboxylatoethyl)-AMP(4-)  (intracellular)
   Genes: BamMC406_0587 or MetaCyc_GH38_608_MONOMER

6. L-aspartate:L-glutamine amido-ligase (AMP-forming), EC 6.3.5.4
   H2O + ATP + L-glutamine zwitterion + L-aspartate(1-) ⇌ H(+) + diphosphate(3-) + AMP + L-asparagine zwitterion + L-glutamate  (intracellular)
   Genes: BamMC406_4740 or BamMC406_1791 or BamMC406_0331 or BamMC406_5722 or MetaCyc_GH38_4817_MONOMER

7. L-Asparagine amidohydrolase, EC 3.5.1.1, 3.5.1.38, 3.5.5.4
   NH4(+) + L-aspartate(1-) ⇌ L-asparagine zwitterion + H2O  (intracellular)
   Genes: BamMC406_1791 or BamMC406_4740 or MetaCyc_GH38_4039_MONOMER or MetaCyc_GH38_1837_MONOMER

8. L-aspartate:ammonia ligase (AMP-forming), EC 6.3.1.1, 6.3.5.4
   H(+) + diphosphate(3-) + AMP + L-asparagine zwitterion ⇌ NH4(+) + ATP + L-aspartate(1-)  (intracellular)
   Genes: BamMC406_1791 or BamMC406_4740 or MetaCyc_GH38_4817_MONOMER

9. aspartate racemase, EC 5.1.1.13
   D-aspartate(1-) ⇌ L-aspartate(1-)  (intracellular)
   Genes: BamMC406_2053 or BamMC406_3987 or BamMC406_5944 or BamMC406_6141 or MetaCyc_GH38_6032_MONOMER or MetaCyc_GH38_6229_MONOMER or MetaCyc_GH38_4064_MONOMER or MetaCyc_GH38_2110_MONOMER

10. L-Aspartic acid:oxygen oxidoreductase (deaminating), EC 1.4.3.15, 1.4.3.16, 1.4.3.2
   H2O + dioxygen + L-aspartate(1-) ⇌ NH4(+) + hydrogen peroxide + oxaloacetate  (intracellular)
   Genes: BamMC406_2422

11. L-Aspartate ammonia-lyase, EC 3.5.1.38, 4.3.1.1
   NH4(+) + fumarate(2-) ⇌ L-aspartate(1-)  (intracellular)
   Genes: BamMC406_3964 or MetaCyc_GH38_4041_MONOMER

12. L-Citrulline:L-aspartate ligase (AMP-forming), EC 6.3.4.5
   H(+) + diphosphate(3-) + AMP + (N(omega)-L-arginino)succinate(1-) ⇌ L-citrulline zwitterion + ATP + L-aspartate(1-)  (intracellular)
   Genes: BamMC406_3596 or MetaCyc_GH38_3671_MONOMER

13. L-alanine:oxaloacetate aminotransferase, EC 2.6.1.12
   pyruvate + L-aspartate(1-) ⇌ L-alanine zwitterion + oxaloacetate  (intracellular)
   Genes: BamMC406_1765 or BamMC406_4118

14. L-Alanine:2-oxoglutarate aminotransferase, EC 2.6.1.2
   pyruvate + L-glutamate ⇌ 2-oxoglutarate + L-alanine zwitterion  (intracellular)
   Genes: BamMC406_1765 or BamMC406_4118

15. L-Glutamate:NADP+ oxidoreductase (transaminating), EC 1.4.1.13
   H(+) + 2-oxoglutarate + L-glutamine zwitterion + NADPH ⇌ NADP(+) + 2 L-glutamate  (intracellular)
   Genes: BamMC406_0331 or BamMC406_5722 or BamMC406_0589 or BamMC406_4541 or BamMC406_4740 or MetaCyc_GH38_346_MONOMER or MetaCyc_GH38_638_MONOMER

16. L-glutamate:NAD+ oxidoreductase (transaminating), EC 1.4.1.14
   H(+) + NADH(2-) + 2-oxoglutarate + L-glutamine zwitterion ⇌ NAD(+) + 2 L-glutamate  (intracellular)
   Genes: BamMC406_0331 or BamMC406_5722 or BamMC406_0589 or BamMC406_4541 or BamMC406_4740 or MetaCyc_GH38_346_MONOMER

17. L-glutamate:NAD+ oxidoreductase (deaminating), EC 1.4.1.2, 1.4.1.3, 1.4.1.4
   H2O + NAD(+) + L-glutamate ⇌ H(+) + NADH(2-) + NH4(+) + 2-oxoglutarate  (intracellular)
   Genes: BamMC406_4541 or BamMC406_0589 or BamMC406_0331 or BamMC406_5722 or MetaCyc_GH38_4618_MONOMER

18. L-Glutamate:NADP+ oxidoreductase (deaminating), EC 1.4.1.13, 1.4.1.2, 1.4.1.3, 1.4.1.4
   H2O + NADP(+) + L-glutamate ⇌ H(+) + NH4(+) + 2-oxoglutarate + NADPH  (intracellular)
   Genes: BamMC406_0589 or BamMC406_0331 or BamMC406_4541 or BamMC406_5722 or MetaCyc_GH38_346_MONOMER or MetaCyc_GH38_638_MONOMER

19. 4-aminobutanoate:2-oxoglutarate aminotransferase, EC 2.6.1.19
   4-oxobutanoate + L-glutamate ⇌ 4-aminobutanoate + 2-oxoglutarate  (intracellular)
   Genes: BamMC406_5241 or BamMC406_6604 or MetaCyc_GH38_5324_MONOMER

20. 4-aminobutyrate transaminase (pyruvate dependent), EC 2.6.1.-, 2.6.1.96
   4-oxobutanoate + L-alanine zwitterion ⇌ 4-aminobutanoate + pyruvate  (intracellular)
   Genes: BamMC406_6604 or BamMC406_5241

21. L-Alanine:NAD+ oxidoreductase (deaminating), EC 1.4.1.1
   H2O + L-alanine zwitterion + NAD(+) ⇌ H(+) + NADH(2-) + NH4(+) + pyruvate  (intracellular)
   Genes: BamMC406_4118 or BamMC406_1765 or MetaCyc_GH38_4195_MONOMER

22. Succinate-semialdehyde:NAD+ oxidoreductase, EC 1.2.1.16, 1.2.1.24
   2 H(+) + NADH(2-) + succinate(2-) ⇌ 4-oxobutanoate + H2O + NAD(+)  (intracellular)
   Genes: BamMC406_4298 or BamMC406_4662 or BamMC406_5242 or BamMC406_6049 or MetaCyc_GH38_5325_MONOMER

23. (S)-1-pyrroline-5-carboxylate:NAD+ oxidoreductase, EC 1.5.1.-, 1.5.1.12
   2 H2O + (S)-1-pyrroline-5-carboxylate + NAD(+) ⇌ H(+) + NADH(2-) + L-glutamate  (intracellular)
   Genes: BamMC406_0112

24. L-Glutamate:ammonia ligase (ADP-forming), EC 6.3.1.2
   H(+) + L-glutamine zwitterion + ADP + phosphate ⇌ NH4(+) + ATP + L-glutamate  (intracellular)
   Genes: BamMC406_2059 or BamMC406_2079 or BamMC406_2903 or BamMC406_4806 or BamMC406_4887 or MetaCyc_GH38_4883_MONOMER or MetaCyc_GH38_2117_MONOMER

25. L-Glutamine amidohydrolase, EC 1.4.1.13, 1.4.7.1, 3.5.1.2, 3.5.1.38, 4.3.3.6, 6.3.5.4, 6.3.5.5
   H2O + L-glutamine zwitterion ⇌ NH4(+) + L-glutamate  (intracellular)
   Genes: BamMC406_4887 or BamMC406_2059 or BamMC406_2079 or BamMC406_2903 or BamMC406_4806 or MetaCyc_GH38_5196_MONOMER or MetaCyc_GH38_346_MONOMER or MetaCyc_GH38_1216_MONOMER or MetaCyc_GH38_1218_MONOMER or MetaCyc_GH38_4817_MONOMER or MetaCyc_GH38_4964_MONOMER or MetaCyc_GH38_345_MONOMER or MetaCyc_GH38_638_MONOMER

26. (S)-1-pyrroline-5-carboxylate:NADP+ oxidoreductase, EC 1.5.1.12
   2 H2O + (S)-1-pyrroline-5-carboxylate + NADP(+) ⇌ H(+) + NADPH + L-glutamate  (intracellular)
   Genes: BamMC406_0112 or MetaCyc_GH38_116_MONOMER

27. L-glutamine:D-fructose-6-phosphate isomerase (deaminating), EC 2.6.1.16
   L-glutamine zwitterion + beta-D-fructofuranose 6-phosphate(2-) ⇌ 2-ammonio-2-deoxy-D-glucopyranose 6-phosphate(1-) + L-glutamate  (intracellular)
   Genes: BamMC406_2741 or BamMC406_2892 or BamMC406_3394 or BamMC406_3627 or BamMC406_3994 or MetaCyc_GH38_6713_MONOMER or MetaCyc_GH38_3468_MONOMER or MetaCyc_GH38_3702_MONOMER or MetaCyc_GH38_4071_MONOMER or MetaCyc_GH38_2964_MONOMER or MetaCyc_GH38_2813_MONOMER

28. L-Aspartate:2-oxoglutarate aminotransferase, EC 2.6.1.1
   oxaloacetate + L-glutamate ⇌ 2-oxoglutarate + L-aspartate(1-)  (intracellular)
   Genes: BamMC406_1765 or MetaCyc_GH38_1457_MONOMER or MetaCyc_GH38_4310_MONOMER or MetaCyc_GH38_2134_MONOMER

29. N-Acetyl-L-aspartate amidohydrolase, EC 3.5.1.15
   H2O + N-acetyl-L-aspartate(2-) ⇌ acetate + L-aspartate(1-)  (intracellular)
   Genes: MetaCyc_GH38_5904_MONOMER or MetaCyc_GH38_4394_MONOMER or MetaCyc_GH38_5331_MONOMER or MetaCyc_GH38_5392_MONOMER

30. Carbon-dioxide:ammonia ligase (ADP-forming,carbamate-phosphorylating), EC 6.3.4.16
   3 H(+) + carbamoyl phosphate(2-) + 2 ADP + phosphate ⇌ CO(2) + NH4(+) + H2O + 2 ATP  (intracellular)
   Genes: BamMC406_4539 or MetaCyc_GH38_1216_MONOMER or MetaCyc_GH38_1218_MONOMER

31. Succinate-semialdehyde:NADP+ oxidoreductase, EC 1.2.1.16, 1.2.1.79
   2 H(+) + succinate(2-) + NADPH ⇌ 4-oxobutanoate + H2O + NADP(+)  (intracellular)
   Genes: BamMC406_4298 or BamMC406_4662 or BamMC406_5242 or BamMC406_6049 or MetaCyc_GH38_4739_MONOMER or MetaCyc_GH38_5325_MONOMER

32. L-Alanine:glyoxylate aminotransferase, EC 2.6.1.44
   pyruvate + glycine ⇌ L-alanine zwitterion + glyoxylate  (intracellular)
   Genes: BamMC406_1765 or BamMC406_4118

33. 2-(Nomega-L-arginino)succinate arginine-lyase (fumarate-forming), EC 4.3.2.1
   L-argininium(1+) + fumarate(2-) ⇌ (N(omega)-L-arginino)succinate(1-)  (intracellular)
   Genes: BamMC406_2342 or BamMC406_6164 or MetaCyc_GH38_6252_MONOMER or MetaCyc_GH38_2410_MONOMER

Genes: BamMC406_3860, MetaCyc_GH38_3936_MONOMER, BamMC406_0587, MetaCyc_GH38_608_MONOMER, BamMC406_1712, BamMC406_5753, MetaCyc_GH38_5841_MONOMER, MetaCyc_GH38_1757_MONOMER, BamMC406_1179, BamMC406_1181, MetaCyc_GH38_5196_MONOMER, MetaCyc_GH38_1216_MONOMER, MetaCyc_GH38_1218_MONOMER, BamMC406_0757, BamMC406_4709, MetaCyc_GH38_780_MONOMER, MetaCyc_GH38_4786_MONOMER, BamMC406_4740, BamMC406_1791, BamMC406_0331, BamMC406_5722, MetaCyc_GH38_4817_MONOMER, MetaCyc_GH38_4039_MONOMER, MetaCyc_GH38_1837_MONOMER, BamMC406_2053, BamMC406_3987, BamMC406_5944, BamMC406_6141, MetaCyc_GH38_6032_MONOMER, MetaCyc_GH38_6229_MONOMER, MetaCyc_GH38_4064_MONOMER, MetaCyc_GH38_2110_MONOMER, BamMC406_2422, BamMC406_3596, MetaCyc_GH38_3671_MONOMER, BamMC406_3964, MetaCyc_GH38_4041_MONOMER, BamMC406_2342, BamMC406_6164, MetaCyc_GH38_6252_MONOMER, MetaCyc_GH38_2410_MONOMER, BamMC406_1765, BamMC406_4118, MetaCyc_GH38_4195_MONOMER, BamMC406_4298, BamMC406_4662, BamMC406_5242, BamMC406_6049, MetaCyc_GH38_5325_MONOMER, MetaCyc_GH38_4739_MONOMER, BamMC406_0589, BamMC406_4541, MetaCyc_GH38_346_MONOMER, MetaCyc_GH38_638_MONOMER, MetaCyc_GH38_4618_MONOMER, BamMC406_5241, BamMC406_6604, MetaCyc_GH38_5324_MONOMER, BamMC406_2059, BamMC406_2079, BamMC406_2903, BamMC406_4806, BamMC406_4887, MetaCyc_GH38_4883_MONOMER, MetaCyc_GH38_2117_MONOMER, MetaCyc_GH38_4964_MONOMER, MetaCyc_GH38_345_MONOMER, BamMC406_0112, MetaCyc_GH38_116_MONOMER, BamMC406_2741, BamMC406_2892, BamMC406_3394, BamMC406_3627, BamMC406_3994, MetaCyc_GH38_6713_MONOMER, MetaCyc_GH38_3468_MONOMER, MetaCyc_GH38_3702_MONOMER, MetaCyc_GH38_4071_MONOMER, MetaCyc_GH38_2964_MONOMER, MetaCyc_GH38_2813_MONOMER, BamMC406_4539, MetaCyc_GH38_1457_MONOMER, MetaCyc_GH38_4310_MONOMER, MetaCyc_GH38_2134_MONOMER, MetaCyc_GH38_5904_MONOMER, MetaCyc_GH38_4394_MONOMER, MetaCyc_GH38_5331_MONOMER, MetaCyc_GH38_5392_MONOMER